Aminobenzoate degradation - Halanaeroarchaeum sp. HSR-CO
KEGG pathway hahs00627
Organism: Halanaeroarchaeum sp. HSR-CO (Prokaryotes > Archaea > Methanobacteriota > Halanaeroarchaeum)
Genes are placed on KEGG's reference pathway by orthology. The organism may not use every step.
Class: Metabolism > Xenobiotics biodegradation and metabolism

[Reactions]
- Benzoyl phosphate => Benzoate. Benzoyl phosphate + H2O <=> Benzoate + Orthophosphate (R01421, EC 3.6.1.7). Catalysed by acylphosphatase: acyP (HSRCO_2088).
- 4-Hydroxyphenylglyoxylate => 4-Hydroxybenzaldehyde. 4-Hydroxyphenylglyoxylate <=> 4-Hydroxybenzaldehyde + CO2 (R02672, EC 4.1.1.7). Catalysed by benzoylformate decarboxylase: HSRCO_2044.
- alpha-Oxo-benzeneacetic acid => Benzaldehyde. alpha-Oxo-benzeneacetic acid <=> Benzaldehyde + CO2 (R01764, EC 4.1.1.7). Catalysed by benzoylformate decarboxylase: HSRCO_2044.
- Phenol => 4-Hydroxybenzoate. 4-Hydroxybenzoate <=> Phenol + CO2 (R01238, EC 4.1.1.61). Catalysed by flavin prenyltransferase: ubiX (HSRCO_1218).

[Compounds on the reference map, across all species]
Catechol; Anthranilate; Phenol; 4-Hydroxybenzoate; Benzoate; 2,3-Dihydroxybenzoate; 3,4-Dihydroxybenzoate; Benzaldehyde; Aniline; Feruloyl-CoA; p-Benzoquinone; Benzoyl-CoA; Hydroquinone; 4-Aminobenzoate; 3-Hydroxyanthranilate; 4-Hydroxybenzaldehyde; 4-Hydroxy-3-methoxy-benzaldehyde; 4-Nitrophenol; Crotonoyl-CoA; 1,2,3-Trihydroxybenzene; (S)-3-Hydroxybutanoyl-CoA; Gallate; Ferulate; o-Methoxyphenol; (R)-Mandelate; (S)-Mandelate; 2-Aminophenol; alpha-Oxo-benzeneacetic acid; Phloroglucinol; 2-Maleylacetate; 4-Nitrocatechol; Anthraniloyl-CoA; 4-Hydroxyaniline; Hydroxylaminobenzene; Phenolic phosphate; Benzene-1,2,4-triol; 4-Hydroxybenzoyl-CoA; (S)-4-Hydroxymandelate; 4-Nitrophenyl phosphate; 4-Hydroxyphenylglyoxylate; 2-Pyrone-4,6-dicarboxylate; 2-Aminomuconate semialdehyde; (1E)-4-Oxobut-1-ene-1,2,4-tricarboxylate; 4-Carboxy-2-hydroxymuconate semialdehyde; 2-Amino-5-oxocyclohex-1-enecarbonyl-CoA; 3-O-Methylgallate; Benzoyl phosphate; Vanillyl alcohol; 4-Aminobenzenesulfonate; Terephthalate; Parathion; Aminoparathion; Paraoxon; Diethylthiophosphoric acid; Diethylphosphoric acid; Vanillate; 4-Carboxy-4'-sulfoazobenzene; 4-Sulfocatechol; 3-Sulfomuconate; 4-Sulfolactone; Dihydrophloroglucinol; Nitrobenzene; Nitrosobenzene; 2-Hydroxy-1,4-benzoquinone; (R)-Mandelamide; 4-Hydroxy-3-methoxyphenyl-beta-hydroxypropanoyl-CoA; 1,4-Cyclohexanedione; Benzonitrile; Benzamide; Syringic acid; 3-Nitrophenol; 3-Hydroxyaminophenol; Aminohydroquinone; Phenylboronic acid; o-Nitrobenzoate; o-Hydroxylaminobenzoate; Cyclopropanecarboxylate; Cyclopropanecarboxyl-CoA; 3-Hydroxy-5-oxohexanoate; 3-Hydroxy-5-oxohexanoyl-CoA; Thiobenzamide; Thiobenzamide S-oxide; Thiobenzamide S,S-dioxide; 5-Carboxyvanillic acid; 4-Carboxy-2-hydroxy-6-methoxy-6-oxohexa-2,4-dienoate; 5,5'-Dehydrodivanillate; 2,2',3-Trihydroxy-3'-methoxy-5,5'-dicarboxybiphenyl; 4-[2-(5-Carboxy-2-hydroxy-3-methoxyphenyl)-2-oxoethylidene]-2-hydroxy-2-pentenedioate; 4-Aminocatechol; 4-Nitrobenzoate; 4-Hydroxylaminobenzoate

[Related pathways]
- Benzoate degradation; Tryptophan metabolism
